L-methionine biosynthesis via de novo pathway in Lactobacillus apis

Class: Amino-acid biosynthesis. Proteins placed by automatic annotation (unreviewed entries).

Sub-pathway: L-homoserine from L-aspartate
Step 1 of 3: aspartate kinase (EC 2.7.2.4). Genes: JF72_13710 (A0A0F4LR57)
  L-aspartate + ATP = 4-phospho-L-aspartate + ADP [RHEA:23776]
Step 2 of 3: aspartate-semialdehyde dehydrogenase (EC 1.2.1.11). Genes: asd (JF72_13640, A0A0F4LP63)
  L-aspartate 4-semialdehyde + phosphate + NADP(+) = 4-phospho-L-aspartate + NADPH + H(+) [RHEA:24284]
